Organism: Exophiala spinifera. Proteins placed by automatic annotation (unreviewed entries).

Sub-pathway: D-ribose 5-phosphate from D-ribulose 5-phosphate (non-oxidative stage)
Step 1 of 1: ribose-5-phosphate isomerase (EC 5.3.1.6). Genes: PV08_09067 (A0A0D2AZA2)
  aldehydo-D-ribose 5-phosphate = D-ribulose 5-phosphate [RHEA:14657]

Sub-pathway: D-glyceraldehyde 3-phosphate and beta-D-fructose 6-phosphate from D-ribose 5-phosphate and D-xylulose 5-phosphate (non-oxidative stage)
Step 2 of 3: transaldolase (EC 2.2.1.2). Genes: PV08_01181 (A0A0D1YZ95)
  D-sedoheptulose 7-phosphate + D-glyceraldehyde 3-phosphate = D-erythrose 4-phosphate + beta-D-fructose 6-phosphate [RHEA:17053]

Sub-pathway: D-ribulose 5-phosphate from D-glucose 6-phosphate (oxidative stage)
Step 1 of 3: glucose-6-phosphate dehydrogenase (NADP(+)) (EC 1.1.1.49); glucose-6-phosphate dehydrogenase [NAD(P)(+)] (EC 1.1.1.363). Genes: PV08_00295 (A0A0D1YWP0)
  D-glucose 6-phosphate + NADP(+) = 6-phospho-D-glucono-1,5-lactone + NADPH + H(+) [RHEA:15841]
Step 2 of 3: 6-phosphogluconolactonase (EC 3.1.1.31). Genes: PV08_01852 (A0A0D2A905)
  6-phospho-D-glucono-1,5-lactone + H2O = 6-phospho-D-gluconate + H(+) [RHEA:12556]
Step 3 of 3: phosphogluconate dehydrogenase (NADP(+)-dependent, decarboxylating) (EC 1.1.1.44). Genes: PV08_05866 (A0A0D1YL97), PV08_08911 (A0A0D2B4T8)
  6-phospho-D-gluconate + NADP(+) = D-ribulose 5-phosphate + CO2 + NADPH [RHEA:10116]

Sub-pathway: D-xylulose 5-phosphate from D-ribulose 5-phosphate (non-oxidative stage)
Step 1 of 1: ribulose-phosphate 3-epimerase (EC 5.1.3.1). Genes: PV08_07437 (A0A0D2B6W3)
  D-ribulose 5-phosphate = D-xylulose 5-phosphate [RHEA:13677]

Not placed at a step:
Other members. Genes: PV08_10223 (A0A0D2BHS0)

Pathway: pentose phosphate pathway (carbohydrate degradation) in Exophiala spinifera.
